L-histidine biosynthesis in Metallosphaera cuprina Ar-4

Class: Amino-acid biosynthesis. Proteins placed by automatic annotation (unreviewed entries).

Sub-pathway: L-histidine from 5-phospho-alpha-D-ribose 1-diphosphate
Step 1 of 9: ATP phosphoribosyltransferase (EC 2.4.2.17). Genes: hisG (Mcup_0341, F4FZM0)
  1-(5-phospho-beta-D-ribosyl)-ATP + diphosphate = 5-phospho-alpha-D-ribose 1-diphosphate + ATP [RHEA:18473]
Step 2 of 9: phosphoribosyl-ATP diphosphatase (EC 3.6.1.31). Genes: hisE (Mcup_0336, F4FZD5)
  1-(5-phospho-beta-D-ribosyl)-ATP + H2O = 1-(5-phospho-beta-D-ribosyl)-5'-AMP + diphosphate + H(+) [RHEA:22828]
Step 3 of 9: phosphoribosyl-AMP cyclohydrolase (EC 3.5.4.19). Genes: hisI (Mcup_0334, F4FZD3)
  1-(5-phospho-beta-D-ribosyl)-5'-AMP + H2O = 1-(5-phospho-beta-D-ribosyl)-5-[(5-phospho-beta-D-ribosylamino)methylideneamino]imidazole-4-carboxamide [RHEA:20049]
Step 4 of 9: 1-(5-phosphoribosyl)-5-[(5-phosphoribosylamino)methylideneamino]imidazole-4-carboxamide isomerase (EC 5.3.1.16). Genes: Mcup_0340 (F4FZD9)
  1-(5-phospho-beta-D-ribosyl)-5-[(5-phospho-beta-D-ribosylamino)methylideneamino]imidazole-4-carboxamide = 5-[(5-phospho-1-deoxy-D-ribulos-1-ylimino)methylamino]-1-(5-phospho-beta-D-ribosyl)imidazole-4-carboxamide [RHEA:15469]
Step 5 of 9: imidazole glycerol-phosphate synthase (EC 4.3.2.10). Genes: hisF (Mcup_0338, F4FZD7)
  5-[(5-phospho-1-deoxy-D-ribulos-1-ylimino)methylamino]-1-(5-phospho-beta-D-ribosyl)imidazole-4-carboxamide + L-glutamine = D-erythro-1-(imidazol-4-yl)glycerol 3-phosphate + 5-amino-1-(5-phospho-beta-D-ribosyl)imidazole-4-carboxamide + L-glutamate + H(+) [RHEA:24793]
Step 5 of 9: imidazole glycerol-phosphate synthase (EC 4.3.2.10); glutaminase (EC 3.5.1.2). Genes: Mcup_0335 (F4FZD4)
  5-[(5-phospho-1-deoxy-D-ribulos-1-ylimino)methylamino]-1-(5-phospho-beta-D-ribosyl)imidazole-4-carboxamide + L-glutamine = D-erythro-1-(imidazol-4-yl)glycerol 3-phosphate + 5-amino-1-(5-phospho-beta-D-ribosyl)imidazole-4-carboxamide + L-glutamate + H(+) [RHEA:24793]
  L-glutamine + H2O = L-glutamate + NH4(+) [RHEA:15889]
Step 6 of 9: imidazoleglycerol-phosphate dehydratase (EC 4.2.1.19). Genes: hisB (Mcup_0339, F4FZD8)
  D-erythro-1-(imidazol-4-yl)glycerol 3-phosphate = 3-(imidazol-4-yl)-2-oxopropyl phosphate + H2O [RHEA:11040]
Step 9 of 9: histidinol dehydrogenase (EC 1.1.1.23). Genes: Mcup_0337 (F4FZD6)
  L-histidinol + 2 NAD(+) + H2O = L-histidine + 2 NADH + 3 H(+) [RHEA:20641]
